Organism: Legionella londiniensis. Proteins placed by automatic annotation (unreviewed entries).

Member: anhydro-N-acetylmuramic acid kinase (EC 2.7.1.170). Genes: anmK (Llon_1510, A0A0W0VKK1)
  1,6-anhydro-N-acetyl-beta-muramate + ATP + H2O = N-acetyl-D-muramate 6-phosphate + ADP + H(+) [RHEA:24952]

Pathway: peptidoglycan recycling (cell wall biogenesis) in Legionella londiniensis.
